Organism: Lactiplantibacillus garii. Proteins placed by automatic annotation (unreviewed entries).

Sub-pathway: acetyl-CoA from myo-inositol
Step 1 of 7: inositol 2-dehydrogenase (EC 1.1.1.18); D-chiro-inositol 1-dehydrogenase (EC 1.1.1.369). Genes: iolG (D1831_11995, A0A3R8KJZ3)
  myo-inositol + NAD(+) = scyllo-inosose + NADH + H(+) [RHEA:16949]
  1D-chiro-inositol + NAD(+) = scyllo-inosine + NADH + H(+) [RHEA:25832]
Step 2 of 7: myo-inosose-2 dehydratase (EC 4.2.1.44). Genes: iolE (D1831_12000, A0A3R8KZI5)
  scyllo-inosose = 3D-3,5/4-trihydroxycyclohexane-1,2-dione + H2O [RHEA:14065]

Pathway: myo-inositol degradation into acetyl-CoA (polyol metabolism) in Lactiplantibacillus garii.
